A KEGG organism pathway
Organism: Arthrobacter jiangjiafuii (Prokaryotes > Bacteria > Actinomycetota > Arthrobacter)
Projected from a reference pathway through KEGG orthologs, so not all of it need apply to this organism.

[Reaction sequence 1]
Step 1: UDP => dUDP. dUDP + Thioredoxin disulfide + H2O <=> Thioredoxin + UDP (R02018, EC 1.17.4.1). Catalysed by ribonucleoside-diphosphate reductase alpha chain: nrdE (KKR91_10630); ribonucleoside-diphosphate reductase beta chain: nrdF (KKR91_10620).
Step 2: dUDP <=> dUTP. ATP + dUDP <=> ADP + dUTP (R02331, EC 2.7.4.6). Catalysed by nucleoside-diphosphate kinase: ndk (KKR91_10765).
Step 3: dUTP => dUMP. dUTP + H2O <=> dUMP + Diphosphate (R02100, EC 3.6.1.23). Catalysed by dUTP diphosphatase: dut (KKR91_06895).
Step 4: dUMP => dTMP. dUMP + 5,10-Methylenetetrahydrofolate <=> Dihydrofolate + dTMP (R02101, EC 2.1.1.45). Catalysed by thymidylate synthase: KKR91_13705.
Step 5: dTMP => dTDP. ATP + dTMP <=> ADP + dTDP (R02094, EC 2.7.4.9). Catalysed by dTMP kinase: tmk (KKR91_02330).
Step 6: dTDP <=> dTTP. ATP + dTDP <=> ADP + dTTP (R02093, EC 2.7.4.6). Catalysed by nucleoside-diphosphate kinase: ndk.

[Reaction sequence 2]
Step 1: UMP <=> UDP. ATP + UMP <=> ADP + UDP (R00158, EC 2.7.4.22). Catalysed by uridylate kinase: pyrH (KKR91_05495).
Step 2: UDP <=> UTP. ATP + UDP <=> ADP + UTP (R00156, EC 2.7.4.6). Catalysed by nucleoside-diphosphate kinase: ndk.
Step 3: UTP => CTP. ATP + UTP + Ammonia <=> ADP + Orthophosphate + CTP (R00571, EC 6.3.4.2). Catalysed by CTP synthase: KKR91_06205. Alternatively: ATP + UTP + L-Glutamine + H2O <=> ADP + Orthophosphate + CTP + L-Glutamate (R00573, EC 6.3.4.2). Catalysed by CTP synthase: KKR91_06205.
Step 4: CTP <=> CDP. ATP + CDP <=> ADP + CTP (R00570, EC 2.7.4.6). Catalysed by nucleoside-diphosphate kinase: ndk.

[Reaction sequence 3]
Step 1: ADP => dADP. dADP + Thioredoxin disulfide + H2O <=> Thioredoxin + ADP (R02017, EC 1.17.4.1). Catalysed by ribonucleoside-diphosphate reductase alpha chain: nrdE; ribonucleoside-diphosphate reductase beta chain: nrdF.
Step 2: dADP => dATP. ATP + dADP <=> ADP + dATP (R01137, EC 2.7.4.6). Catalysed by nucleoside-diphosphate kinase: ndk.
Step 3: New starting compound: GDP => dGDP. dGDP + Thioredoxin disulfide + H2O <=> GDP + Thioredoxin (R02019, EC 1.17.4.1). Catalysed by ribonucleoside-diphosphate reductase alpha chain: nrdE; ribonucleoside-diphosphate reductase beta chain: nrdF.
Step 4: dGDP => dGTP. ATP + dGDP <=> ADP + dGTP (R01857, EC 2.7.4.6). Catalysed by nucleoside-diphosphate kinase: ndk.
Step 5: New starting compound: CDP => dCDP. dCDP + Thioredoxin disulfide + H2O <=> Thioredoxin + CDP (R02024, EC 1.17.4.1). Catalysed by ribonucleoside-diphosphate reductase alpha chain: nrdE; ribonucleoside-diphosphate reductase beta chain: nrdF.
Step 6: dCDP <=> dCTP. ATP + dCDP <=> ADP + dCTP (R02326, EC 2.7.4.6). Catalysed by nucleoside-diphosphate kinase: ndk.
Step 7: New starting compound: UDP => dUDP. Reaction R02018 (nrdE, nrdF), as in step 1 of reaction sequence 1.
Step 8: dUDP <=> dUTP. Reaction R02331 (ndk), as in step 2 of reaction sequence 1.

[Reaction sequence 4]
Step 1: L-Glutamine => Carbamoyl phosphate. 2 ATP + L-Glutamine + HCO3- + H2O <=> 2 ADP + Orthophosphate + L-Glutamate + Carbamoyl phosphate (R00575, EC 6.3.5.5). Catalysed by carbamoyl-phosphate synthase large subunit: carB (KKR91_10145); carbamoyl-phosphate synthase small subunit: carA (KKR91_10150).
Step 2: Carbamoyl phosphate => N-Carbamoyl-L-aspartate. Carbamoyl phosphate + L-Aspartate <=> Orthophosphate + N-Carbamoyl-L-aspartate (R01397, EC 2.1.3.2). Catalysed by aspartate carbamoyltransferase catalytic subunit: KKR91_10165.
Step 3: N-Carbamoyl-L-aspartate <=> (S)-Dihydroorotate. (S)-Dihydroorotate + H2O <=> N-Carbamoyl-L-aspartate (R01993, EC 3.5.2.3). Catalysed by dihydroorotase: KKR91_10160.
Step 4: (S)-Dihydroorotate <=> Orotate. (S)-Dihydroorotate + Quinone <=> Orotate + Hydroquinone (R01868, EC 1.3.5.2). Catalysed by dihydroorotate dehydrogenase: KKR91_09885.
Step 5: Orotate + 5-Phospho-alpha-D-ribose 1-diphosphate <=> Orotidine 5'-phosphate. Orotidine 5'-phosphate + Diphosphate <=> Orotate + 5-Phospho-alpha-D-ribose 1-diphosphate (R01870, EC 2.4.2.10). Catalysed by orotate phosphoribosyltransferase: KKR91_00800.
Step 6: Orotidine 5'-phosphate => UMP. Orotidine 5'-phosphate <=> UMP + CO2 (R00965, EC 4.1.1.23). Catalysed by orotidine-5'-phosphate decarboxylase: pyrF (KKR91_10140).

[Reaction sequence 5 (genes listed for only part of it)]
Step 1: Uracil <=> 5,6-Dihydrouracil. Reaction R00978 or R00977. No gene is listed for this step.
Step 2: 5,6-Dihydrouracil <=> 3-Ureidopropionate. 5,6-Dihydrouracil + H2O <=> 3-Ureidopropionate (R02269, EC 3.5.2.2). Catalysed by dihydropyrimidinase: hydA (KKR91_03275).
Step 3: 3-Ureidopropionate => beta-Alanine. 3-Ureidopropionate + H2O <=> beta-Alanine + CO2 + Ammonia (R00905, EC 3.5.1.6). Catalysed by beta-ureidopropionase: KKR91_03270; beta-ureidopropionase / N-carbamoyl-L-amino-acid hydrolase: KKR91_05315.
Step 4: New starting compound: Thymine <=> (R)-5,6-Dihydrothymine. Reaction R01415 or R11026. No gene is listed for this step.
Step 5: (R)-5,6-Dihydrothymine <=> (R)-3-Ureidoisobutyrate. (R)-5,6-Dihydrothymine + H2O <=> (R)-3-Ureidoisobutyrate (R03055, EC 3.5.2.2). Catalysed by dihydropyrimidinase: hydA.
Step 6: (R)-3-Ureidoisobutyrate => (R)-3-Amino-2-methylpropanoate. (R)-3-Ureidoisobutyrate + H2O <=> (R)-3-Amino-2-methylpropanoate + CO2 + Ammonia (R04666, EC 3.5.1.6). Catalysed by beta-ureidopropionase: KKR91_03270; beta-ureidopropionase / N-carbamoyl-L-amino-acid hydrolase: KKR91_05315.

[Further reactions]
3-Oxopropanoate => 3-Hydroxypropanoate. 3-Hydroxypropanoate + NADP+ <=> 3-Oxopropanoate + NADPH + H+ (R09289, EC 1.1.1.-). Catalysed by 3-hydroxypropanoate dehydrogenase: KKR91_08035.
Uracil => UMP. UMP + Diphosphate <=> Uracil + 5-Phospho-alpha-D-ribose 1-diphosphate (R00966, EC 2.4.2.9). Catalysed by uracil phosphoribosyltransferase: upp (KKR91_01990); pyrimidine operon attenuation protein / uracil phosphoribosyltransferase: pyrR (KKR91_10170).
UMP => Uridine. UMP + H2O <=> Uridine + Orthophosphate (R00963, EC 3.1.3.5). Catalysed by 5'-nucleotidase: KKR91_15415; 5'-nucleotidase: KKR91_00810.
Uridine => Uracil. Uridine + H2O <=> Uracil + D-Ribose (R01080, EC 3.2.2.3). Catalysed by inosine/uridine nucleosidase: KKR91_03165.
dUMP => dUDP. ATP + dUMP <=> ADP + dUDP (R02098, EC 2.7.4.9). Catalysed by dTMP kinase: tmk.
dUMP => Deoxyuridine. dUMP + H2O <=> Deoxyuridine + Orthophosphate (R02102, EC 3.1.3.5). Catalysed by 5'-nucleotidase: KKR91_15415; 5'-nucleotidase: KKR91_00810.
Deoxyuridine => dUMP. ATP + Deoxyuridine <=> ADP + dUMP (R02099, EC 2.7.1.21). Catalysed by thymidine kinase: KKR91_06875.
Deoxyuridine <=> Uracil. Deoxyuridine + Orthophosphate <=> Uracil + 2-Deoxy-D-ribose 1-phosphate (R02484, EC 2.4.2.4). Catalysed by thymidine phosphorylase: KKR91_04555.
dTMP => Thymidine. dTMP + H2O <=> Thymidine + Orthophosphate (R01569, EC 3.1.3.5). Catalysed by 5'-nucleotidase: KKR91_15415; 5'-nucleotidase: KKR91_00810.
Thymidine => dTMP. ATP + Thymidine <=> ADP + dTMP (R01567, EC 2.7.1.21). Catalysed by thymidine kinase: KKR91_06875.
Thymidine <=> Thymine + 2-Deoxy-D-ribose 1-phosphate. Thymidine + Orthophosphate <=> Thymine + 2-Deoxy-D-ribose 1-phosphate (R01570, EC 2.4.2.4). Catalysed by thymidine phosphorylase: KKR91_04555.
dTTP => dTMP. dTTP + H2O <=> dTMP + Diphosphate (R11323, EC 3.6.1.-). Catalysed by nucleoside triphosphate pyrophosphatase: maf (KKR91_05155).
UTP => UMP. UTP + H2O <=> UMP + Diphosphate (R00662, EC 3.6.1.-). Catalysed by nucleoside triphosphate pyrophosphatase: maf.
CTP => CMP. CTP + H2O <=> CMP + Diphosphate (R00515, EC 3.6.1.-). Catalysed by nucleoside triphosphate pyrophosphatase: maf.
CMP => Cytidine. CMP + H2O <=> Cytidine + Orthophosphate (R00511, EC 3.1.3.5). Catalysed by 5'-nucleotidase: KKR91_15415; 5'-nucleotidase: KKR91_00810.
CMP <=> CDP. ATP + CMP <=> ADP + CDP (R00512, EC 2.7.4.25). Catalysed by CMP/dCMP kinase: cmk (KKR91_06320).
dCMP => Deoxycytidine. dCMP + H2O <=> Deoxycytidine + Orthophosphate (R01664, EC 3.1.3.5). Catalysed by 5'-nucleotidase: KKR91_15415; 5'-nucleotidase: KKR91_00810.
dCMP <=> dCDP. ATP + dCMP <=> ADP + dCDP (R01665, EC 2.7.4.25). Catalysed by CMP/dCMP kinase: cmk.
2'-Deoxy-5-hydroxymethylcytidine-5'-diphosphate => 2'-Deoxy-5-hydroxymethylcytidine-5'-triphosphate. 2'-Deoxy-5-hydroxymethylcytidine-5'-diphosphate + ATP <=> 2'-Deoxy-5-hydroxymethylcytidine-5'-triphosphate + ADP (R00139, EC 2.7.4.6). Catalysed by nucleoside-diphosphate kinase: ndk.
Deoxycytidine => Deoxyuridine. Deoxycytidine + H2O <=> Deoxyuridine + Ammonia (R02485, EC 3.5.4.5). Catalysed by cytidine deaminase: KKR91_04550.
dCTP => dUTP. dCTP + H2O <=> dUTP + Ammonia (R02325, EC 3.5.4.13). Catalysed by dCTP deaminase: KKR91_15140.
Cytidine => Uridine. Cytidine + H2O <=> Uridine + Ammonia (R01878, EC 3.5.4.5). Catalysed by cytidine deaminase: KKR91_04550.

[Compounds on the reference map, across all species]
UDP; DNA; RNA; CMP; CTP; L-Glutamine; UTP; Urea; beta-Alanine; UMP; Uracil; CDP; 5-Phospho-alpha-D-ribose 1-diphosphate; Carbamoyl phosphate; Thymine; Thymidine; 3-Oxopropanoate; dCMP; Orotate; Uridine; (S)-Dihydroorotate; dTDP; dTMP; dUMP; Cytosine; Malonate; 5,6-Dihydrouracil; N-Carbamoyl-L-aspartate; dCTP; dTTP; dUTP; Cytidine; Deoxyuridine; 2-Deoxy-D-ribose 1-phosphate; dCDP; Barbiturate; Deoxycytidine; 3',5'-Cyclic CMP; 3-Hydroxypropanoate; Orotidine 5'-phosphate; Pseudouridine 5'-phosphate; (R)-3-Amino-2-methylpropanoate; dUDP; 3'-UMP; Carbamate; Pseudouridine; Methylmalonate; 2',3'-Cyclic CMP; 2',3'-Cyclic UMP; 5-Methylcytosine; 3-Ureidopropionate; 5-Hydroxymethyldeoxycytidylate; 5-Methylbarbiturate; 3'-CMP; P1,P4-Bis(5'-uridyl) tetraphosphate; 2'-Deoxy-5-hydroxymethylcytidine-5'-diphosphate; 2'-Deoxy-5-hydroxymethylcytidine-5'-triphosphate; 3-Oxo-3-ureidopropanoate; (Z)-3-Ureidoacrylate peracid; (Z)-3-Peroxyaminoacrylate; Aminoacrylate; Ureidoacrylate; 3-Oxo-3-ureidoisobutyrate; (R)-5,6-Dihydrothymine; (R)-3-Ureidoisobutyrate; 3',5'-Cyclic UMP

The pathway described above: Pyrimidine metabolism - Arthrobacter jiangjiafuii
KEGG pathway ajg00240
Class: Metabolism > Nucleotide metabolism

[Modules complete in this genome]
Pyrimidine ribonucleotide biosynthesis, UMP => UDP/UTP,CDP/CTP (M00052)
Deoxyribonucleotide biosynthesis, ADP/GDP/CDP/UDP => dATP/dGTP/dCTP/dUTP (M00053)
Pyrimidine deoxyribonucleotide biosynthesis, UDP => dTTP (M00938)

[Related pathways]
Pentose phosphate pathway; Arginine biosynthesis; Alanine, aspartate and glutamate metabolism; Valine, leucine and isoleucine degradation; beta-Alanine metabolism
